Sec pathway in Nakamurella multipartita DSM 44233

Genome GCF_000024365.1 (Actinomycetota); 6 of 9 orthologous groups present.

- SecA, Preprotein translocase subunit SecA (COG0653): NAMU_RS06825 (WP_015746676.1, 997 aa)
- SecE, Preprotein translocase subunit SecE (COG0690): NAMU_RS30830 (WP_245544862.1, 197 aa)
- SecY, Preprotein translocase subunit SecY (COG0201): NAMU_RS05720 (WP_015746468.1, 445 aa)
- Srp, Signal recognition particle GTPase Srp/Ffh (COG0541): NAMU_RS15525 (WP_015748344.1, 515 aa)
- FtsY, Signal recognition particle GTPase FtsY (COG0552): NAMU_RS15560 (WP_217180431.1, 349 aa)
- YidC, Membrane protein insertase Oxa1/YidC/SpoIIIJ (COG0706): NAMU_RS26840 (WP_015750475.1, 385 aa)
Not found in this genome: SecB (COG1952), SecG (COG1314), Oxa1 (COG1422)
